Organism: Desulfosporosinus fructosivorans. Proteins placed by automatic annotation (unreviewed entries).

Sub-pathway: NH(3) and pyruvate from L-alanine
Step 1 of 1: alanine dehydrogenase (EC 1.4.1.1). Genes: ald (E4K67_28315, A0A4Z0QVP3), ald (E4K67_13810, A0A4Z0R415)
  L-alanine + NAD(+) + H2O = pyruvate + NH4(+) + NADH + H(+) [RHEA:18405]

Pathway: L-alanine degradation via dehydrogenase pathway (amino-acid degradation) in Desulfosporosinus fructosivorans.
